AGORA2 Proteus vulgaris NCTC401: Citric acid cycle
Organism: Proteus vulgaris NCTC401
18 reactions and 20 genes.
Reactions are grouped by the subsystem they have in other AGORA2 strains.

1. aconitase (half-reaction A, Citrate hydro-lyase) (ACONTa), EC 4.2.1.3
   Citrate <-> cis-Aconitate + H2O  (cytoplasm)
   Genes: Proteus_vulgaris_NCTC401__.RAST.CDS.1238 or (Proteus_vulgaris_NCTC401__.RAST.CDS.2888 and unknown gene)

2. aconitase (half-reaction B, Isocitrate hydro-lyase) (ACONTb), EC 4.2.1.3
   cis-Aconitate + H2O <-> Isocitrate  (cytoplasm)
   Genes: Proteus_vulgaris_NCTC401__.RAST.CDS.1238 or (unknown gene and Proteus_vulgaris_NCTC401__.RAST.CDS.2888)

3. Isocitrate lyase (ICL), EC 4.1.3.1
   Isocitrate -> glyoxylate + Succinate  (cytoplasm)
   Genes: Proteus_vulgaris_NCTC401__.RAST.CDS.1979

4. succinate dehydrogenase (SUCD1), EC 1.3.5.2
   FAD + Succinate <-> FADH2 + Fumarate  (cytoplasm)
   Genes: Proteus_vulgaris_NCTC401__.RAST.CDS.769 or Proteus_vulgaris_NCTC401__.RAST.CDS.770 or (unknown gene and (Proteus_vulgaris_NCTC401__.RAST.CDS.772 or Proteus_vulgaris_NCTC401__.RAST.CDS.2501) and (Proteus_vulgaris_NCTC401__.RAST.CDS.2500 or Proteus_vulgaris_NCTC401__.RAST.CDS.771)) or Proteus_vulgaris_NCTC401__.RAST.CDS.2503 or Proteus_vulgaris_NCTC401__.RAST.CDS.2502

5. fumarate reductase (FRD2), EC 1.3.99.1
   Fumarate + Menaquinol 8 -> Menaquinone 8 + Succinate  (cytoplasm)
   Genes: Proteus_vulgaris_NCTC401__.RAST.CDS.2500 or Proteus_vulgaris_NCTC401__.RAST.CDS.771 or (Proteus_vulgaris_NCTC401__.RAST.CDS.769 and Proteus_vulgaris_NCTC401__.RAST.CDS.2503 and unknown genes and Proteus_vulgaris_NCTC401__.RAST.CDS.2502 and Proteus_vulgaris_NCTC401__.RAST.CDS.770) or ((Proteus_vulgaris_NCTC401__.RAST.CDS.2500 or Proteus_vulgaris_NCTC401__.RAST.CDS.771) and (Proteus_vulgaris_NCTC401__.RAST.CDS.772 or Proteus_vulgaris_NCTC401__.RAST.CDS.2501))

6. succinate dehydrogenase (irreversible) (SUCDi), EC 1.3.5.2
   Ubiquinone-8 + Succinate -> Fumarate + Ubiquinol-8  (cytoplasm)
   Genes: Proteus_vulgaris_NCTC401__.RAST.CDS.771 or Proteus_vulgaris_NCTC401__.RAST.CDS.2500 or unknown genes and Proteus_vulgaris_NCTC401__.RAST.CDS.770 and Proteus_vulgaris_NCTC401__.RAST.CDS.2502 and Proteus_vulgaris_NCTC401__.RAST.CDS.769 and Proteus_vulgaris_NCTC401__.RAST.CDS.2503) or ((Proteus_vulgaris_NCTC401__.RAST.CDS.2500 or Proteus_vulgaris_NCTC401__.RAST.CDS.771) and (Proteus_vulgaris_NCTC401__.RAST.CDS.772 or Proteus_vulgaris_NCTC401__.RAST.CDS.2501))

7. fumarate reductase (FRD3), EC 1.3.99.1
   2-Demethylmenaquinol 8 + Fumarate -> 2-Demethylmenaquinone 8 + Succinate  (cytoplasm)
   Genes: Proteus_vulgaris_NCTC401__.RAST.CDS.2500 or Proteus_vulgaris_NCTC401__.RAST.CDS.771 or unknown genes and Proteus_vulgaris_NCTC401__.RAST.CDS.2502 and Proteus_vulgaris_NCTC401__.RAST.CDS.770 and Proteus_vulgaris_NCTC401__.RAST.CDS.769 and Proteus_vulgaris_NCTC401__.RAST.CDS.2503) or ((Proteus_vulgaris_NCTC401__.RAST.CDS.2500 or Proteus_vulgaris_NCTC401__.RAST.CDS.771) and (Proteus_vulgaris_NCTC401__.RAST.CDS.2501 or Proteus_vulgaris_NCTC401__.RAST.CDS.772))

8. succinyl-CoA synthetase (ADP-forming) (SUCOAS), EC 6.2.1.5
   ATP + CoA + Succinate <-> ADP + phosphate + Succinyl-CoA  (cytoplasm)
   Genes: Proteus_vulgaris_NCTC401__.RAST.CDS.775 and Proteus_vulgaris_NCTC401__.RAST.CDS.776

9. succinyl-CoA:enzyme N6-(dihydrolipoyl)lysine S-succinyltransferase, irreversible (r0556ci)
   dihydrolipoamide + Succinyl-CoA -> S-Succinyldihydrolipoamide + CoA  (cytoplasm)
   Genes: Proteus_vulgaris_NCTC401__.RAST.CDS.774

10. 3-Carboxy-1-hydroxypropyl-ThPP:lipoamide (3CARLPDH), EC 1.2.4.2
   3-Carboxy-1-hydroxypropyl-ThPP + lipoamide <-> S-Succinyldihydrolipoamide + Thiamine diphosphate  (cytoplasm)
   Genes: Proteus_vulgaris_NCTC401__.RAST.CDS.773

11. 2-oxoglutarate dehydrogenase (r0163c), EC 1.2.4.2
   2-Oxoglutarate + H+ + Thiamine diphosphate -> 3-Carboxy-1-hydroxypropyl-ThPP + CO2  (cytoplasm)
   Genes: Proteus_vulgaris_NCTC401__.RAST.CDS.773

12. fumarate reductase (FRD7), EC 1.3.99.1
   Fumarate + Ubiquinol-8 -> Ubiquinone-8 + Succinate  (cytoplasm)

13. Fumarase (FUM), EC 4.2.1.2
   Fumarate + H2O <-> L-malate  (cytoplasm)
   Genes: Proteus_vulgaris_NCTC401__.RAST.CDS.2913

14. Malate Dehydrogenase (MDH), EC 1.1.1.299, 1.1.1.37
   L-malate + NAD+ <-> H+ + NADH + Oxaloacetate  (cytoplasm)
   Genes: Proteus_vulgaris_NCTC401__.RAST.CDS.373

15. Oxaloacetate synthase, reversible (OAASr), EC 2.3.3.1, 2.3.3.3, 4.1.3.7
   Citrate + CoA + H+ <-> Acetyl-CoA + H2O + Oxaloacetate  (cytoplasm)
   Genes: Proteus_vulgaris_NCTC401__.RAST.CDS.767

16. phosphoenolpyruvate carboxykinase (PPCK), EC 4.1.1.49
   ATP + Oxaloacetate -> ADP + CO2 + Phosphoenolpyruvate  (cytoplasm)
   Genes: Proteus_vulgaris_NCTC401__.RAST.CDS.502

17. malic enzyme (NAD) (ME1), EC 1.1.1.38
   L-malate + NAD+ -> CO2 + NADH + Pyruvate  (cytoplasm)
   Genes: Proteus_vulgaris_NCTC401__.RAST.CDS.866

18. succinate dehyrdogenase (SUCD4), EC 1.3.99.1
   FADH2 + Ubiquinone-8 <-> FAD + Ubiquinol-8  (cytoplasm)
   Genes: ((Proteus_vulgaris_NCTC401__.RAST.CDS.2500 or Proteus_vulgaris_NCTC401__.RAST.CDS.771) and (Proteus_vulgaris_NCTC401__.RAST.CDS.772 or Proteus_vulgaris_NCTC401__.RAST.CDS.2501)) or Proteus_vulgaris_NCTC401__.RAST.CDS.769 or Proteus_vulgaris_NCTC401__.RAST.CDS.770

Genes: Proteus_vulgaris_NCTC401__.RAST.CDS.773, Proteus_vulgaris_NCTC401__.RAST.CDS.1238, Proteus_vulgaris_NCTC401__.RAST.CDS.2888, Proteus_vulgaris_NCTC401__.RAST.CDS.2500, Proteus_vulgaris_NCTC401__.RAST.CDS.771, Proteus_vulgaris_NCTC401__.RAST.CDS.769, Proteus_vulgaris_NCTC401__.RAST.CDS.2503, Proteus_vulgaris_NCTC401__.RAST.CDS.2502, Proteus_vulgaris_NCTC401__.RAST.CDS.770, Proteus_vulgaris_NCTC401__.RAST.CDS.772, Proteus_vulgaris_NCTC401__.RAST.CDS.2501, Proteus_vulgaris_NCTC401__.RAST.CDS.2913, Proteus_vulgaris_NCTC401__.RAST.CDS.1979, Proteus_vulgaris_NCTC401__.RAST.CDS.373, Proteus_vulgaris_NCTC401__.RAST.CDS.866, Proteus_vulgaris_NCTC401__.RAST.CDS.767, Proteus_vulgaris_NCTC401__.RAST.CDS.502, Proteus_vulgaris_NCTC401__.RAST.CDS.775, Proteus_vulgaris_NCTC401__.RAST.CDS.776, Proteus_vulgaris_NCTC401__.RAST.CDS.774